# Peptidoglycan biosynthesis - Muribaculum gordoncarteri
KEGG pathway mgod00550
Organism: Muribaculum gordoncarteri (Prokaryotes > Bacteria > Bacteroidota > Muribaculum)
Genes are placed on KEGG's reference pathway by orthology. The organism may not use every step.
Class: Metabolism > Glycan biosynthesis and metabolism

Peptidoglycan is a macromolecule made of long aminosugar strands cross-linked by short peptides. It forms the cell wall in bacteria surrounding the cytoplasmic membrane. The glycan strands are typically comprised of repeating N-acetylglucosamine (GlcNAc) and N-acetylmuramic acid (MurNAc) disaccharides. Each MurNAc is linked to a peptide of three to five amino acid residues. Disaccharide subunits are first assembled on the cytoplasmic side of the bacterial membrane on a polyisoprenoid anchor (lipid I and II). Polymerization of disaccharide subunits by transglycosylases and cross-linking of glycan strands by transpeptidases occur on the other side of the membrane. Bacterial cell wall biosynthesis inhibitors form a major class of antibiotics.

Reactions
UDP-N-acetyl-alpha-D-glucosamine => UDP-N-acetyl-3-(1-carboxyvinyl)-D-glucosamine. Phosphoenolpyruvate + UDP-N-acetyl-alpha-D-glucosamine <=> UDP-N-acetyl-3-(1-carboxyvinyl)-D-glucosamine + Orthophosphate (R00660, EC 2.5.1.7). Catalysed by UDP-N-acetylglucosamine 1-carboxyvinyltransferase: murA (E7746_03985).
UDP-N-acetyl-3-(1-carboxyvinyl)-D-glucosamine => UDP-N-acetylmuramate. UDP-N-acetylmuramate + NAD+ <=> UDP-N-acetyl-3-(1-carboxyvinyl)-D-glucosamine + NADH + H+ (R03191, EC 1.3.1.98). Catalysed by UDP-N-acetylmuramate dehydrogenase: murB (E7746_03115).
UDP-N-acetylmuramate => UDP-N-acetylmuramoyl-L-alanine. ATP + UDP-N-acetylmuramate + L-Alanine <=> ADP + Orthophosphate + UDP-N-acetylmuramoyl-L-alanine (R03193, EC 6.3.2.8). Catalysed by UDP-N-acetylmuramate--alanine ligase: E7746_13530.
UDP-N-acetylmuramoyl-L-alanine => UDP-N-acetylmuramoyl-L-alanyl-D-glutamate. ATP + UDP-N-acetylmuramoyl-L-alanine + D-Glutamate <=> ADP + Orthophosphate + UDP-N-acetylmuramoyl-L-alanyl-D-glutamate (R02783, EC 6.3.2.9). Catalysed by UDP-N-acetylmuramoylalanine--D-glutamate ligase: murD (E7746_13515).
UDP-N-acetylmuramoyl-L-alanyl-gamma-D-glutamyl-L-lysine + D-Alanyl-D-alanine => UDPMurNAc(oyl-L-Ala-D-gamma-Glu-L-Lys-D-Ala-D-Ala). ATP + UDP-N-acetylmuramoyl-L-alanyl-gamma-D-glutamyl-L-lysine + D-Alanyl-D-alanine <=> ADP + Orthophosphate + UDPMurNAc(oyl-L-Ala-D-gamma-Glu-L-Lys-D-Ala-D-Ala) (R04573, EC 6.3.2.10). Catalysed by Alr-MurF fusion protein: E7746_10410; UDP-N-acetylmuramoyl-tripeptide--D-alanyl-D-alanine ligase: E7746_04540.
UDPMurNAc(oyl-L-Ala-D-gamma-Glu-L-Lys-D-Ala-D-Ala) + di-trans,poly-cis-Undecaprenyl phosphate => MurAc(oyl-L-Ala-D-gamma-Glu-L-Lys-D-Ala-D-Ala)-diphospho-undecaprenol. UDPMurNAc(oyl-L-Ala-D-gamma-Glu-L-Lys-D-Ala-D-Ala) + di-trans,poly-cis-Undecaprenyl phosphate <=> UMP + MurAc(oyl-L-Ala-D-gamma-Glu-L-Lys-D-Ala-D-Ala)-diphospho-undecaprenol (R05629, EC 2.7.8.13). Catalysed by phospho-N-acetylmuramoyl-pentapeptide-transferase: E7746_13510.
MurAc(oyl-L-Ala-D-gamma-Glu-L-Lys-D-Ala-D-Ala)-diphospho-undecaprenol => Undecaprenyl-diphospho-N-acetylmuramoyl-(N-acetylglucosamine)-L-alanyl-gamma-D-glutamyl-L-lysyl-D-alanyl-D-alanine. MurAc(oyl-L-Ala-D-gamma-Glu-L-Lys-D-Ala-D-Ala)-diphospho-undecaprenol + UDP-N-acetyl-alpha-D-glucosamine <=> Undecaprenyl-diphospho-N-acetylmuramoyl-(N-acetylglucosamine)-L-alanyl-gamma-D-glutamyl-L-lysyl-D-alanyl-D-alanine + UDP (R05662, EC 2.4.1.227). Catalysed by UDP-N-acetylglucosamine--N-acetylmuramyl-(pentapeptide) pyrophosphoryl-undecaprenol N-acetylglucosamine transferase: murG (E7746_13525).
UDP-N-acetylmuramoyl-L-alanyl-D-glutamate => UDP-N-acetylmuramoyl-L-alanyl-gamma-D-glutamyl-meso-2,6-diaminopimelate. ATP + UDP-N-acetylmuramoyl-L-alanyl-D-glutamate + meso-2,6-Diaminoheptanedioate <=> ADP + Orthophosphate + UDP-N-acetylmuramoyl-L-alanyl-gamma-D-glutamyl-meso-2,6-diaminopimelate (R02788, EC 6.3.2.13). Catalysed by UDP-N-acetylmuramoyl-L-alanyl-D-glutamate--2,6-diaminopimelate ligase: E7746_13505.
UDP-N-acetylmuramoyl-L-alanyl-gamma-D-glutamyl-meso-2,6-diaminopimelate + D-Alanyl-D-alanine => UDP-N-acetylmuramoyl-L-alanyl-D-glutamyl-6-carboxy-L-lysyl-D-alanyl-D-alanine. ATP + UDP-N-acetylmuramoyl-L-alanyl-gamma-D-glutamyl-meso-2,6-diaminopimelate + D-Alanyl-D-alanine <=> ADP + Orthophosphate + UDP-N-acetylmuramoyl-L-alanyl-D-glutamyl-6-carboxy-L-lysyl-D-alanyl-D-alanine (R04617, EC 6.3.2.10). Catalysed by Alr-MurF fusion protein: E7746_10410; UDP-N-acetylmuramoyl-tripeptide--D-alanyl-D-alanine ligase: E7746_04540.
UDP-N-acetylmuramoyl-L-alanyl-D-glutamyl-6-carboxy-L-lysyl-D-alanyl-D-alanine + di-trans,poly-cis-Undecaprenyl phosphate => Undecaprenyl-diphospho-N-acetylmuramoyl-L-alanyl-D-glutamyl-meso-2,6-diaminopimeloyl-D-alanyl-D-alanine. UDP-N-acetylmuramoyl-L-alanyl-D-glutamyl-6-carboxy-L-lysyl-D-alanyl-D-alanine + di-trans,poly-cis-Undecaprenyl phosphate <=> UMP + Undecaprenyl-diphospho-N-acetylmuramoyl-L-alanyl-D-glutamyl-meso-2,6-diaminopimeloyl-D-alanyl-D-alanine (R05630, EC 2.7.8.13). Catalysed by phospho-N-acetylmuramoyl-pentapeptide-transferase: E7746_13510.
Undecaprenyl-diphospho-N-acetylmuramoyl-L-alanyl-D-glutamyl-meso-2,6-diaminopimeloyl-D-alanyl-D-alanine => Undecaprenyl-diphospho-N-acetylmuramoyl-(N-acetylglucosamine)-L-alanyl-D-glutamyl-meso-2,6-diaminopimeloyl-D-alanyl-D-alanine. Undecaprenyl-diphospho-N-acetylmuramoyl-L-alanyl-D-glutamyl-meso-2,6-diaminopimeloyl-D-alanyl-D-alanine + UDP-N-acetyl-alpha-D-glucosamine <=> Undecaprenyl-diphospho-N-acetylmuramoyl-(N-acetylglucosamine)-L-alanyl-D-glutamyl-meso-2,6-diaminopimeloyl-D-alanyl-D-alanine + UDP (R05032, EC 2.4.1.227). Catalysed by UDP-N-acetylglucosamine--N-acetylmuramyl-(pentapeptide) pyrophosphoryl-undecaprenol N-acetylglucosamine transferase: murG.
UDP-N-acetyl-3-(1-carboxyvinyl)-D-glucosamine => UDP-N-acetylmuramate. UDP-N-acetylmuramate + NADP+ <=> UDP-N-acetyl-3-(1-carboxyvinyl)-D-glucosamine + NADPH + H+ (R03192, EC 1.3.1.98). Catalysed by UDP-N-acetylmuramate dehydrogenase: murB.
D-Alanine <=> D-Alanyl-D-alanine. ATP + 2 D-Alanine <=> ADP + Orthophosphate + D-Alanyl-D-alanine (R01150, EC 6.3.2.4). Catalysed by D-alanine-D-alanine ligase: E7746_04545.
trans,trans-Farnesyl diphosphate => di-trans,poly-cis-Undecaprenyl diphosphate. trans,trans-Farnesyl diphosphate + 8 Isopentenyl diphosphate <=> di-trans,poly-cis-Undecaprenyl diphosphate + 8 Diphosphate (R06447, EC 2.5.1.31). Catalysed by undecaprenyl diphosphate synthase: E7746_10920.
di-trans,poly-cis-Undecaprenyl diphosphate => di-trans,poly-cis-Undecaprenyl phosphate. di-trans,poly-cis-Undecaprenyl diphosphate + H2O <=> di-trans,poly-cis-Undecaprenyl phosphate + Orthophosphate (R05627, EC 3.6.1.27). Catalysed by undecaprenyl-diphosphatase: E7746_01225.

Other genes on the map
E7746_01310: penicillin-binding protein [K05366; EC 2.4.99.28, 3.4.16.4]
E7746_13520: FtsW/RodA/SpoVE family cell cycle protein [K03588; EC 2.4.99.28]
E7746_05130: rod shape-determining protein RodA [K05837; EC 2.4.99.28]
E7746_05135: penicillin-binding protein 2 [K05515; EC 3.4.16.4]
E7746_13500: PASTA domain-containing protein [K03587; EC 3.4.16.4]
dacB (E7746_04020): (GenBank) D-alanyl-D-alanine carboxypeptidase/D-alanyl-D-alanine-endopeptidase [K07259; EC 3.4.16.4, 3.4.21.-]
E7746_05920: hypothetical protein [K04478; EC 2.4.99.28]
